MapMan bin: RNA biosynthesis > DNA-dependent RNA polymerase (Pol) complexes > Pol II catalytic components > subunit 1
Species: Vaccinium macrocarpon
Database: MapMan bin assignment (PLAZA 5.0)
Identifier: 15.1.2.1
Parent bin: RNA biosynthesis > DNA-dependent RNA polymerase (Pol) complexes > Pol II catalytic components

Genes assigned to this bin (2):
- vmacro20497
- vmacro04378
